# Methane metabolism - Dickeya ananatis
KEGG pathway dad00680
Organism: Dickeya ananatis (Prokaryotes > Bacteria > Enterobacteria > Dickeya)
Projected from a reference pathway through KEGG orthologs, so not all of it need apply to this organism.
Only part of this genome's gene assignments is listed here.
Class: Metabolism > Energy metabolism

[Serine biosynthesis, glycerate-3P => serine (module M00020, complete in this genome)]
1) 3-Phospho-D-glycerate => 3-Phosphonooxypyruvate. 3-Phospho-D-glycerate + NAD+ <=> 3-Phosphonooxypyruvate + NADH + H+ (R01513, EC 1.1.1.95). Catalysed by D-3-phosphoglycerate dehydrogenase / 2-oxoglutarate reductase: serA (V6C41_05060), V6C41_07695, V6C41_12740.
2) 3-Phosphonooxypyruvate => O-Phospho-L-serine. O-Phospho-L-serine + 2-Oxoglutarate <=> 3-Phosphonooxypyruvate + L-Glutamate (R04173, EC 2.6.1.52). Catalysed by phosphoserine aminotransferase: V6C41_08790, serC (V6C41_17520).
3) O-Phospho-L-serine => L-Serine. O-Phospho-L-serine + H2O <=> L-Serine + Orthophosphate (R00582, EC 3.1.3.3). Catalysed by phosphoserine phosphatase: serB (V6C41_10720).

[Formaldehyde assimilation, xylulose monophosphate pathway (module M00344, partly present)]
1) Formaldehyde => Glycerone. Reaction R01440.
2) Glycerone => Glycerone phosphate. Reaction R01011.
3) Glycerone phosphate <=> D-Fructose 1,6-bisphosphate. D-Fructose 1,6-bisphosphate <=> Glycerone phosphate + D-Glyceraldehyde 3-phosphate (R01068, EC 4.1.2.13). Catalysed by fructose-bisphosphate aldolase, class II: fbaA (V6C41_05090).
4) D-Fructose 1,6-bisphosphate => D-Fructose 6-phosphate. D-Fructose 1,6-bisphosphate + H2O <=> D-Fructose 6-phosphate + Orthophosphate (R00762, EC 3.1.3.11). Catalysed by fructose-1,6-bisphosphatase II: glpX (V6C41_06930); fructose-1,6-bisphosphatase I: fbp (V6C41_05155).

[Further reactions]
  Glycine => L-Serine. 5,10-Methylenetetrahydrofolate + Glycine + H2O <=> Tetrahydrofolate + L-Serine (R00945, EC 2.1.2.1). Catalysed by glycine hydroxymethyltransferase: glyA (V6C41_02035).
  2-Phospho-D-glycerate <=> Phosphoenolpyruvate. 2-Phospho-D-glycerate <=> Phosphoenolpyruvate + H2O (R00658, EC 4.2.1.11). Catalysed by enolase 1/2/3: eno (V6C41_03405).
  Phosphoenolpyruvate => Oxaloacetate. Orthophosphate + Oxaloacetate <=> H2O + Phosphoenolpyruvate + CO2 (R00345, EC 4.1.1.31). Catalysed by phosphoenolpyruvate carboxylase: ppc (V6C41_08055).
  Oxaloacetate => (S)-Malate. (S)-Malate + NAD+ <=> Oxaloacetate + NADH + H+ (R00342, EC 1.1.1.37). Catalysed by malate dehydrogenase: mdh (V6C41_11200).
  Acetate <=> Acetyl phosphate. ATP + Acetate <=> ADP + Acetyl phosphate (R00315, EC 2.7.2.1). Catalysed by acetate kinase: ackA (V6C41_00650).
  Acetyl phosphate <=> Acetyl-CoA. Acetyl-CoA + Orthophosphate <=> CoA + Acetyl phosphate (R00230, EC 2.3.1.8). Catalysed by phosphate acetyltransferase: pta (V6C41_00655).
  Acetate <=> Acetyl-CoA. ATP + Acetate + CoA <=> AMP + Diphosphate + Acetyl-CoA (R00235, EC 6.2.1.1). Catalysed by acetyl-CoA synthetase: acs (V6C41_11685).
  (2R)-3-Sulfolactate => 3-Sulfopyruvate. (2R)-3-Sulfolactate + NAD+ <=> 3-Sulfopyruvate + NADH + H+ (R07136, EC 1.1.1.37). Catalysed by malate dehydrogenase: mdh.
  D-Fructose 6-phosphate => D-Fructose 1,6-bisphosphate. ATP + D-Fructose 6-phosphate <=> ADP + D-Fructose 1,6-bisphosphate (R00756, EC 2.7.1.11). Catalysed by 6-phosphofructokinase 1: pfkA (V6C41_07125).
  L-Serine => 5,10-Methylenetetrahydromethanopterin. L-Serine + 5,6,7,8-Tetrahydromethanopterin <=> 5,10-Methylenetetrahydromethanopterin + Glycine + H2O (R09099, EC 2.1.2.1). Catalysed by glycine hydroxymethyltransferase: glyA.
  2-Phospho-D-glycerate <=> 3-Phospho-D-glycerate (R01518, EC 5.4.2.11). Catalysed by 2,3-bisphosphoglycerate-dependent phosphoglycerate mutase: gpmA (V6C41_14320); 2,3-bisphosphoglycerate-dependent phosphoglycerate mutase: gpmB (V6C41_05020).
  Formate => CO2. Formate + NAD+ <=> H+ + CO2 + NADH (R00519, EC 1.17.1.9). Catalysed by formate dehydrogenase major subunit: fdnG (V6C41_00455); formate dehydrogenase iron-sulfur subunit: fdxH (V6C41_00450); formate dehydrogenase subunit gamma: fdoI (V6C41_00445).
  CO2 => Formate. CO2 + Hydrogen <=> Formate (R12754, EC 1.17.98.5). Catalysed by formate dehydrogenase (hydrogenase) / hydrogen-dependent carbon dioxide reductase: fdhF (V6C41_15700).
  Pyruvate => Phosphoenolpyruvate. ATP + Pyruvate + H2O <=> AMP + Phosphoenolpyruvate + Orthophosphate (R00199, EC 2.7.9.2). Catalysed by pyruvate, water dikinase: V6C41_18715, ppsA (V6C41_20690).
  S-(Hydroxymethyl)glutathione => S-Formylglutathione. S-(Hydroxymethyl)glutathione + NAD+ <=> S-Formylglutathione + NADH + H+ (R06983, EC 1.1.1.284). Catalysed by S-(hydroxymethyl)glutathione dehydrogenase / alcohol dehydrogenase: V6C41_17205.
  S-Formylglutathione => Formate. S-Formylglutathione + H2O <=> Formate + Glutathione (R00527, EC 3.1.2.12). Catalysed by S-formylglutathione hydrolase: fghA (V6C41_17200).

[Modules complete in this genome]
  Serine biosynthesis, glycerate-3P => serine (M00020)
